Organism: Streptomyces shenzhenensis. Proteins placed by automatic annotation (unreviewed entries).

Sub-pathway: IMP from hypoxanthine
Step 1 of 1: hypoxanthine phosphoribosyltransferase (EC 2.4.2.8). Genes: hpt (CTZ28_37160, A0A3M0HU47)
  IMP + diphosphate = hypoxanthine + 5-phospho-alpha-D-ribose 1-diphosphate [RHEA:17973]
  GMP + diphosphate = guanine + 5-phospho-alpha-D-ribose 1-diphosphate [RHEA:25424]

Pathway: IMP biosynthesis via salvage pathway (purine metabolism) in Streptomyces shenzhenensis.
